Phenylalanine metabolism in Chelativorans sp. BNC1
Subsystem of KBase model GCF_000014245.1, a genome-scale metabolic model of Chelativorans sp. BNC1. It holds 5 reactions and 13 genes.
The model file names no subsystems; reactions are grouped by the subsystem or pathway that their identifiers have in BiGG, VMH, KEGG or MetaCyc, so a group may be only a fragment of its pathway.

- H2O + H+ + 2-Phenylacetamide <-> NH3 + PACT in the cytosol. 2-phenylacetamide amidohydrolase (EC 3.5.1.4), encoded by MESO_RS02090 and MESO_RS16990 and MESO_RS01900. KEGG R02540.
- NAD + 4 H+ + (3S)-3-Hydroxyadipyl-CoA <-> NADH + 3-Oxoadipyl-CoA in the cytosol. (S)-3-hydroxyacyl-CoA:NAD+ oxidoreductase (EC 1.1.1.157, 1.1.1.35), encoded by MESO_RS01795 and MESO_RS09480 and MESO_RS15220 and MESO_RS20745. KEGG R06941.
- H2O + Oxopent-4-enoate -> 4-Hydroxy-2-oxovalerate in the cytosol. 2-oxopent-4-enoate hydratase (EC 4.2.1.80), encoded by MESO_RS14445 and MESO_RS07140. KEGG R02601.
- 2-Oxoglutarate + L-Phenylalanine <-> L-Glutamate + Phenylpyruvate in the cytosol. L-Phenylalanine:2-oxoglutarate aminotransferase (EC 2.6.1.1, 2.6.1.5, 2.6.1.57), encoded by MESO_RS06405 and MESO_RS17400. KEGG R00694.
- O2 + Phenylpyruvate -> CO2 + 2-Hydroxyphenylacetate in the cytosol. Phenylpyruvate:oxygen oxidoreductase (hydroxylating,decarboxylating) (EC 1.13.11.27), encoded by MESO_RS05650 and MESO_RS16375. KEGG R01372.

Genes: MESO_RS02090, MESO_RS16990, MESO_RS01900, MESO_RS05650, MESO_RS16375, MESO_RS01795, MESO_RS09480, MESO_RS15220, MESO_RS20745, MESO_RS14445, MESO_RS07140, MESO_RS06405, MESO_RS17400